One subsystem of AGORA2 Vibrio parahaemolyticus PCV08 7, a genome-scale metabolic model of Vibrio parahaemolyticus PCV08 7, version 2.01: 3 reactions and 2 genes.

- Water + N-Methyl-2-oxoglutaramate <-> 2-Oxoglutarate + methylammonium in the cytosol. N-Methyl-2-oxoglutaramate methylamidohydrolase, encoded by WP_023583939.1.
- Flavin adenine dinucleotide oxidized + Water + trimethylamine -> Flavin adenine dinucleotide reduced + proton + Trimethylamine N-oxide in the cytosol. NADH:trimethylamine-N-oxide oxidoreductase, irreversible, encoded by WP_005462326.1.
- 2 proton + Nicotinamide adenine dinucleotide - reduced + Trimethylamine N-oxide -> Water + Nicotinamide adenine dinucleotide + trimethylamine in the cytosol. NADH:trimethylamine-N-oxide oxidorductase, irreversible, encoded by WP_005462326.1.

Subsystem: Primary amine metabolism